# Peroxisome - Piliocolobus tephrosceles (Ugandan red Colobus)
KEGG pathway pteh04146
Organism: Piliocolobus tephrosceles (Ugandan red Colobus) (Eukaryotes > Animals > Mammals > Primates)
Genes are placed on KEGG's reference pathway by orthology. The organism may not use every step.
Class: Cellular Processes > Transport and catabolism

[Interactions and regulation (reference wiring, genes placed by orthology)]
- PEX1 is linked to PEX6 (relation type not given).
- PEX6 is linked to PEX26 (relation type not given).
- PEX7 is linked to PEX5L/PEX5 (relation type not given).
- PEX5L/PEX5 is linked to PEX14 (relation type not given).
- PEX13 is linked to PEX14 (relation type not given).

[Genes]
- IDH2 (111522879): isocitrate dehydrogenase [NADP], mitochondrial isoform X1 [K00031; EC 1.1.1.42]
- IDH1 (111547865): isocitrate dehydrogenase [NADP] cytoplasmic isoform X1 [K00031; EC 1.1.1.42]
- XDH (111546045): xanthine dehydrogenase/oxidase [K00106; EC 1.17.1.4, 1.17.3.2]
- ACOX3 (111539103): peroxisomal acyl-coenzyme A oxidase 3 isoform X1 [K00232; EC 1.3.3.6]
- DDO (111538468): D-aspartate oxidase isoform X1 [K00272; EC 1.4.3.1]
- DAO (111531611): D-amino-acid oxidase [K00273; EC 1.4.3.3]
- PIPOX (111520817): peroxisomal sarcosine oxidase [K00306; EC 1.5.3.1, 1.5.3.7]
- PAOX (111522070): peroxisomal N(1)-acetyl-spermine\/spermidine oxidase isoform X1 [K00308; EC 1.5.3.13]
- PHYH (111550024): phytanoyl-CoA dioxygenase, peroxisomal isoform X1 [K00477; EC 1.14.11.18]
- CRAT (111545858): carnitine O-acetyltransferase [K00624; EC 2.3.1.7]
- GNPAT (111526192): dihydroxyacetone phosphate acyltransferase isoform X1 [K00649; EC 2.3.1.42]
- BAAT (111536312): bile acid-CoA:amino acid N-acyltransferase [K00659; EC 2.3.1.65, 3.1.2.27, 3.1.2.2]
- AGPS (111542766): alkyldihydroxyacetonephosphate synthase, peroxisomal [K00803; EC 2.5.1.26]
- AGXT (111528400): serine--pyruvate aminotransferase [K00830; EC 2.6.1.44, 2.6.1.45, 2.6.1.51]
- MVK (111533439): mevalonate kinase isoform X1 [K00869; EC 2.7.1.36]
- MLYCD (111552525): malonyl-CoA decarboxylase, mitochondrial [K01578; EC 4.1.1.9]
- HMGCL (111547696): hydroxymethylglutaryl-CoA lyase, mitochondrial isoform X1 [K01640; EC 4.1.3.4]
- HMGCLL1 (111549752): 3-hydroxymethyl-3-methylglutaryl-CoA lyase, cytoplasmic isoform X1 [K01640; EC 4.1.3.4]
- AMACR (111545536): alpha-methylacyl-CoA racemase isoform X1 [K01796; EC 5.1.99.4]
- ACSL6 (111529690): long-chain-fatty-acid--CoA ligase 6 isoform X1 [K01897; EC 6.2.1.3]
- ACSL4 (111536612): long-chain-fatty-acid--CoA ligase 4 isoform X1 [K01897; EC 6.2.1.3]
- ACSL5 (111538900): long-chain-fatty-acid--CoA ligase 5 isoform X1 [K01897; EC 6.2.1.3]
- ACSL1 (111548484): long-chain-fatty-acid--CoA ligase 1 isoform X1 [K01897; EC 6.2.1.3]
- ACSL3 (111549121): long-chain-fatty-acid--CoA ligase 3 [K01897; EC 6.2.1.3]
- NUDT13 (111537862): nucleoside diphosphate-linked moiety X motif 13 isoform X1 [K03426; EC 3.6.1.22]
- NUDT12 (111542670): peroxisomal NADH pyrophosphatase NUDT12 [K03426; EC 3.6.1.22]
- CAT (111521868): catalase [K03781; EC 1.11.1.6]
- SOD2 (111547334): superoxide dismutase [Mn], mitochondrial isoform X1 [K04564; EC 1.15.1.1]
- SOD1 (111525058): superoxide dismutase [Cu-Zn] [K04565; EC 1.15.1.1]
- 111534543: ATP-binding cassette sub-family D member 1 [K05675; EC 7.6.2.4]
- ABCD2 (111520204): ATP-binding cassette sub-family D member 2 [K05676; EC 7.6.2.4]
- ABCD3 (111555150): ATP-binding cassette sub-family D member 3 [K05677; EC 7.6.2.4]
- ABCD4 (111520757): ATP-binding cassette sub-family D member 4 isoform X1 [K05678; EC 7.6.2.8]
- CROT (111552444): peroxisomal carnitine O-octanoyltransferase [K05940; EC 2.3.1.137]
- PEX2 (111553156): peroxisome biogenesis factor 2 [K06664; EC 2.3.2.27, 2.3.2.36]
- ACAA1 (111523173): 3-ketoacyl-CoA thiolase, peroxisomal isoform X1 [K07513; EC 2.3.1.16]
- EHHADH (111523217): peroxisomal bifunctional enzyme [K07514; EC 4.2.1.17, 1.1.1.35, 5.3.3.8]
- PECR (111548196): peroxisomal trans-2-enoyl-CoA reductase [K07753; EC 1.3.1.38]
- EPHX2 (111545735): bifunctional epoxide hydrolase 2 isoform X1 [K08726; EC 3.3.2.10, 3.1.3.76]
- SLC27A2 (111552764): very long-chain acyl-CoA synthetase isoform X1 [K08746; EC 6.2.1.-, 6.2.1.3]
- SCP2 (111523615): non-specific lipid-transfer protein isoform X1 [K08764; EC 2.3.1.176]
- ACOX2 (111532709): peroxisomal acyl-coenzyme A oxidase 2 [K10214; EC 1.17.99.3]
- 111552886: dehydrogenase/reductase SDR family member 4 [K11147; EC 1.1.-.-]
- PRDX5 (111522428): peroxiredoxin-5, mitochondrial [K11187; EC 1.11.1.24]
- 111551836: peroxiredoxin-5, mitochondrial [K11187; EC 1.11.1.24]
- HAO1 (111546517): hydroxyacid oxidase 1 [K11517; EC 1.1.3.15]
- HAO2 (111549604): hydroxyacid oxidase 2 isoform X1 [K11517; EC 1.1.3.15]
- ACOT8 (111530022): acyl-coenzyme A thioesterase 8 isoform X1 [K11992; EC 3.1.2.27]
- HACL1 (111539503): 2-hydroxyacyl-CoA lyase 1 isoform X1 [K12261; EC 4.1.2.63]
- HSD17B4 (111530208): peroxisomal multifunctional enzyme type 2 [K12405; EC 1.1.1.-, 4.2.1.107, 4.2.1.119]
- ECH1 (111554038): delta(3,5)-Delta(2,4)-dienoyl-CoA isomerase, mitochondrial [K12663; EC 5.3.3.21]
- DECR2 (111524040): peroxisomal 2,4-dienoyl-CoA reductase isoform X1 [K13237; EC 1.3.1.124]
- ECI2 (111548577): enoyl-CoA delta isomerase 2, mitochondrial isoform X1 [K13239; EC 5.3.3.8]
- NOS2 (111520811): nitric oxide synthase, inducible [K13241; EC 1.14.13.39]
- PMVK (111543730): phosphomevalonate kinase isoform X1 [K13273; EC 2.7.4.2]
- PRDX1 (111548762): peroxiredoxin-1 [K13279; EC 1.11.1.24]
- GSTK1 (111521442): glutathione S-transferase kappa 1 isoform X1 [K13299; EC 2.5.1.18]
- PEX16 (111544920): peroxin-16 [K13335]
- PEX3 (111520745): peroxin-3 [K13336]
- PEX19 (111543872): peroxin-19 [K13337]
- PEX1 (111552481): peroxin-1 [K13338; EC 3.6.4.-]
- PEX6 (111543053): peroxin-6 [K13339; EC 3.6.4.-]
- PEX26 (111530568): peroxin-26 [K13340]
- PEX7 (111525544): peroxin-7 [K13341]
- PEX5L (111521422): peroxin-5 [K13342]
- PEX5 (111555901): peroxin-5 [K13342]
- PEX14 (111544661): peroxin-14 [K13343]
- PEX13 (111553472): peroxin-13 [K13344]
- PEX12 (111525418): peroxin-12 [K13345]
- PEX10 (111544578): peroxisome biogenesis factor 10 isoform X1 [K13346; EC 2.3.2.27]
- PXMP2 (111529822): peroxisomal membrane protein 2 [K13347]
- MPV17L2 (111554225): protein Mpv17 [K13348]
- MPV17 (111554453): protein Mpv17 [K13348]
- PXMP4 (111548152): peroxisomal membrane protein 4 [K13350]
- PEX11A (111522874): peroxin-11A [K13351]
- PEX11G (111522673): peroxin-11C [K13353]
- SLC25A17 (111549070): solute carrier family 25 (peroxisomal adenine nucleotide transporter), member 17 [K13354]
- NUDT19 (111553930): nucleoside diphosphate-linked moiety X motif 19 [K13355; EC 3.6.1.77]
- FAR2 (111540601): fatty acyl-CoA reductase 2 [K13356; EC 1.2.1.84]
- FAR1 (111555021): fatty acyl-CoA reductase 1 [K13356; EC 1.2.1.84]
- NUDT7 (111552582): peroxisomal coenzyme A diphosphatase NUDT7 isoform X1 [K17879; EC 3.6.1.77]
